Peptidoglycan biosynthesis in Saccharopolyspora shandongensis

Class: Cell wall biogenesis. Proteins placed by automatic annotation (unreviewed entries).

Member: D-alanine--D-alanine ligase (EC 6.3.2.4). Genes: ddl (SAMN05216215_1002190, A0A1H2SDR1), ddl (SAMN05216215_1005107, A0A1H2WAR0), ddl (SAMN05216215_104534, A0A1H3Q352)
  2 D-alanine + ATP = D-alanyl-D-alanine + ADP + phosphate + H(+) [RHEA:11224]
Member: UDP-N-acetylmuramate dehydrogenase (EC 1.3.1.98). Genes: murB (SAMN05216215_102568, A0A1H3JBW4)
  UDP-N-acetyl-alpha-D-muramate + NADP(+) = UDP-N-acetyl-3-O-(1-carboxyvinyl)-alpha-D-glucosamine + NADPH + H(+) [RHEA:12248]
Member: glutamate racemase (EC 5.1.1.3). Genes: murI (SAMN05216215_100485, A0A1H2UV00)
  L-glutamate = D-glutamate [RHEA:12813]
Member: UDP-N-acetylmuramoyl-L-alanine--D-glutamate ligase (EC 6.3.2.9). Genes: murD (SAMN05216215_1003262, A0A1H2TXD6)
  UDP-N-acetyl-alpha-D-muramoyl-L-alanine + D-glutamate + ATP = UDP-N-acetyl-alpha-D-muramoyl-L-alanyl-D-glutamate + ADP + phosphate + H(+) [RHEA:16429]
Member: UDP-N-acetylglucosamine 1-carboxyvinyltransferase (EC 2.5.1.7). Genes: murA (SAMN05216215_1031101, A0A1H3LJ52)
  phosphoenolpyruvate + UDP-N-acetyl-alpha-D-glucosamine = UDP-N-acetyl-3-O-(1-carboxyvinyl)-alpha-D-glucosamine + phosphate [RHEA:18681]
Member: UDP-N-acetylmuramate--L-alanine ligase (EC 6.3.2.8). Genes: murC (SAMN05216215_1003259, A0A1H2TXQ6)
  UDP-N-acetyl-alpha-D-muramate + L-alanine + ATP = UDP-N-acetyl-alpha-D-muramoyl-L-alanine + ADP + phosphate + H(+) [RHEA:23372]
Member: UDP-N-acetylmuramoyl-L-alanyl-D-glutamate--2,6-diaminopimelate ligase (EC 6.3.2.13). Genes: murE (SAMN05216215_1003265, A0A1H2TZY1)
  UDP-N-acetyl-alpha-D-muramoyl-L-alanyl-D-glutamate + meso-2,6-diaminopimelate + ATP = UDP-N-acetyl-alpha-D-muramoyl-L-alanyl-gamma-D-glutamyl-meso-2,6-diaminopimelate + ADP + phosphate + H(+) [RHEA:23676]
Member: UDP-N-acetylmuramoyl-tripeptide--D-alanyl-D-alanine ligase (EC 6.3.2.10). Genes: murF (SAMN05216215_1003264, A0A1H2TXJ0)
  D-alanyl-D-alanine + UDP-N-acetyl-alpha-D-muramoyl-L-alanyl-gamma-D-glutamyl-meso-2,6-diaminopimelate + ATP = UDP-N-acetyl-alpha-D-muramoyl-L-alanyl-gamma-D-glutamyl-meso-2,6-diaminopimeloyl-D-alanyl-D-alanine + ADP + phosphate + H(+) [RHEA:28374]
Member: phospho-N-acetylmuramoyl-pentapeptide-transferase (EC 2.7.8.13). Genes: mraY (SAMN05216215_1003263, A0A1H2TY41)
  UDP-N-acetyl-alpha-D-muramoyl-L-alanyl-gamma-D-glutamyl-meso-2,6-diaminopimeloyl-D-alanyl-D-alanine + di-trans,octa-cis-undecaprenyl phosphate = di-trans,octa-cis-undecaprenyl diphospho-N-acetyl-alpha-D-muramoyl-L-alanyl-D-glutamyl-meso-2,6-diaminopimeloyl-D-alanyl-D-alanine + UMP [RHEA:28386]
Member: undecaprenyldiphospho-muramoylpentapeptide beta-N-acetylglucosaminyltransferase (EC 2.4.1.227). Genes: murG (SAMN05216215_1003260, A0A1H2TXS1), murG (SAMN05216215_104531, A0A1H3Q1I5)
  di-trans,octa-cis-undecaprenyl diphospho-N-acetyl-alpha-D-muramoyl-L-alanyl-D-glutamyl-meso-2,6-diaminopimeloyl-D-alanyl-D-alanine + UDP-N-acetyl-alpha-D-glucosamine = di-trans,octa-cis-undecaprenyl diphospho-[N-acetyl-alpha-D-glucosaminyl-(1->4)]-N-acetyl-alpha-D-muramoyl-L-alanyl-D-glutamyl-meso-2,6-diaminopimeloyl-D-alanyl-D-alanine + UDP + H(+) [RHEA:31227]
Member: lipid II isoglutaminyl synthase (glutamine-hydrolyzing) (EC 6.3.5.13); glutaminase (EC 3.5.1.2). Genes: gatD (SAMN05216215_1006144, A0A1H2XMV1)
  beta-D-GlcNAc-(1->4)-Mur2Ac(oyl-L-Ala-gamma-D-Glu-L-Lys-D-Ala-D-Ala)-di-trans,octa-cis-undecaprenyl diphosphate + L-glutamine + ATP + H2O = beta-D-GlcNAc-(1->4)-Mur2Ac(oyl-L-Ala-D-isoglutaminyl-L-Lys-D-Ala-D-Ala)-di-trans,octa-cis-undecaprenyl diphosphate + L-glutamate + ADP + phosphate + H(+) [RHEA:57928]
  L-glutamine + H2O = L-glutamate + NH4(+) [RHEA:15889]
Member: lipid II isoglutaminyl synthase (glutamine-hydrolyzing) (EC 6.3.5.13). Genes: murT (SAMN05216215_1006145, A0A1H2XMS2)
  beta-D-GlcNAc-(1->4)-Mur2Ac(oyl-L-Ala-gamma-D-Glu-L-Lys-D-Ala-D-Ala)-di-trans,octa-cis-undecaprenyl diphosphate + L-glutamine + ATP + H2O = beta-D-GlcNAc-(1->4)-Mur2Ac(oyl-L-Ala-D-isoglutaminyl-L-Lys-D-Ala-D-Ala)-di-trans,octa-cis-undecaprenyl diphosphate + L-glutamate + ADP + phosphate + H(+) [RHEA:57928]
  beta-D-GlcNAc-(1->4)-Mur2Ac(oyl-L-Ala-gamma-D-Glu-L-Lys-D-Ala-D-Ala)-di-trans,octa-cis-undecaprenyl diphosphate + ATP = beta-D-GlcNAc-(1->4)-Mur2Ac(oyl-L-Ala-gamma-D-O-P-Glu-L-Lys-D-Ala-D-Ala)-di-trans,octa-cis-undecaprenyl diphosphate + ADP [RHEA:59488]
  beta-D-GlcNAc-(1->4)-Mur2Ac(oyl-L-Ala-gamma-D-O-P-Glu-L-Lys-D-Ala-D-Ala)-di-trans,octa-cis-undecaprenyl diphosphate + NH4(+) = beta-D-GlcNAc-(1->4)-Mur2Ac(oyl-L-Ala-D-isoglutaminyl-L-Lys-D-Ala-D-Ala)-di-trans,octa-cis-undecaprenyl diphosphate + phosphate + H(+) [RHEA:57932]
Other members. Genes: SAMN05216215_100468 (A0A1H2URY0), murE (SAMN05216215_100858, A0A1H2ZHK5), SAMN05216215_101668 (A0A1H3F6H1), SAMN05216215_101715 (A0A1H3FJX1), SAMN05216215_102571 (A0A1H3JBH6), SAMN05216215_102960 (A0A1H3KX90), SAMN05216215_10798 (A0A1H3TEL7)
